Organism: Yinghuangia ASG 101, genome GCF_021165735.1 (Actinomycetota); 21 of 26 orthologous groups of one pathway present.

- AlaS, Alanyl-tRNA synthetase (COG0013; EC 6.1.1.7): LO772_RS05545 (WP_231777234.1, 889 aa)
  tRNA(Ala) + L-alanine + ATP = L-alanyl-tRNA(Ala) + AMP + diphosphate
- ArgS, Arginyl-tRNA synthetase (COG0018; EC 6.1.1.19): LO772_RS12175 (WP_231778422.1, 550 aa)
  tRNA(Arg) + L-arginine + ATP = L-arginyl-tRNA(Arg) + AMP + diphosphate
- AspS, Aspartyl-tRNA synthetase (COG0173; EC 6.1.1.12): LO772_RS28150 (WP_231774827.1, 607 aa)
  tRNA(Asp) + L-aspartate + ATP = L-aspartyl-tRNA(Asp) + AMP + diphosphate
- CysS, Cysteinyl-tRNA synthetase (COG0215; EC 6.1.1.16): LO772_RS15700 (WP_231779026.1, 470 aa), LO772_RS27540 (WP_231774723.1, 408 aa), LO772_RS33585 (WP_231775807.1, 275 aa)
  tRNA(Cys) + L-cysteine + ATP = L-cysteinyl-tRNA(Cys) + AMP + diphosphate
- GatA, Asp-tRNAAsn/Glu-tRNAGln amidotransferase A subunit or related amidase (COG0154; EC 6.3.5.7): LO772_RS02755 (WP_231776706.1, 608 aa), LO772_RS05660 (WP_231777256.1, 492 aa), LO772_RS07685 (WP_231777627.1, 568 aa), LO772_RS11630 (WP_231778330.1, 497 aa), LO772_RS18880 (WP_231773199.1, 472 aa)
  L-glutamyl-tRNA(Gln) + L-glutamine + ATP + H2O = L-glutaminyl-tRNA(Gln) + L-glutamate + ADP + phosphate + H(+)
- GatB, Asp-tRNAAsn/Glu-tRNAGln amidotransferase B subunit (COG0064): LO772_RS11620 (WP_231779504.1, 494 aa)
- GatC, Asp-tRNAAsn/Glu-tRNAGln amidotransferase C subunit (COG0721): LO772_RS11635 (WP_231778331.1, 99 aa)
- GRS1, Glycyl-tRNA synthetase (COG0423; EC 6.1.1.14): LO772_RS23580 (WP_231774024.1, 460 aa)
  tRNA(Gly) + glycine + ATP = glycyl-tRNA(Gly) + AMP + diphosphate
- HisS, Histidyl-tRNA synthetase (COG0124; EC 6.1.1.21): LO772_RS28145 (WP_231774826.1, 419 aa)
  tRNA(His) + L-histidine + ATP = L-histidyl-tRNA(His) + AMP + diphosphate + H(+)
- IleS, Isoleucyl-tRNA synthetase (COG0060; EC 6.1.1.5): LO772_RS24705 (WP_231774228.1, 1050 aa)
  tRNA(Ile) + L-isoleucine + ATP = L-isoleucyl-tRNA(Ile) + AMP + diphosphate
- LeuS, Leucyl-tRNA synthetase (COG0495; EC 6.1.1.4): LO772_RS23340 (WP_231773981.1, 960 aa)
  tRNA(Leu) + L-leucine + ATP = L-leucyl-tRNA(Leu) + AMP + diphosphate
- LysU, Lysyl-tRNA synthetase (class II) (COG1190; EC 6.1.1.6): LO772_RS19775 (WP_231773354.1, 505 aa)
  tRNA(Lys) + L-lysine + ATP = L-lysyl-tRNA(Lys) + AMP + diphosphate
- MetG, Methionyl-tRNA synthetase (COG0143; EC 6.1.1.10): LO772_RS12350 (WP_231778453.1, 574 aa)
  tRNA(Met) + L-methionine + ATP = L-methionyl-tRNA(Met) + AMP + diphosphate
- PheS, Phenylalanyl-tRNA synthetase alpha subunit (COG0016; EC 6.1.1.20): LO772_RS28420 (WP_231774875.1, 373 aa)
  tRNA(Phe) + L-phenylalanine + ATP = L-phenylalanyl-tRNA(Phe) + AMP + diphosphate + H(+)
- PheT, Phenylalanyl-tRNA synthetase beta subunit (COG0072; EC 6.1.1.20): LO772_RS28425 (WP_231774876.1, 833 aa)
  tRNA(Phe) + L-phenylalanine + ATP = L-phenylalanyl-tRNA(Phe) + AMP + diphosphate + H(+)
- ProS, Prolyl-tRNA synthetase (COG0442; EC 6.1.1.15): LO772_RS11285 (WP_231778268.1, 470 aa)
  tRNA(Pro) + L-proline + ATP = L-prolyl-tRNA(Pro) + AMP + diphosphate
- SerS, Seryl-tRNA synthetase (COG0172; EC 6.1.1.11): LO772_RS17580 (WP_231779348.1, 426 aa)
  (1) tRNA(Ser) + L-serine + ATP = L-seryl-tRNA(Ser) + AMP + diphosphate + H(+). (2) tRNA(Sec) + L-serine + ATP = L-seryl-tRNA(Sec) + AMP + diphosphate + H(+)
- TrpS, Tryptophanyl-tRNA synthetase (COG0180; EC 6.1.1.2): LO772_RS05745 (WP_231777271.1, 342 aa), LO772_RS13585 (WP_231778666.1, 352 aa)
  tRNA(Trp) + L-tryptophan + ATP = L-tryptophyl-tRNA(Trp) + AMP + diphosphate + H(+)
- TyrS, Tyrosyl-tRNA synthetase (COG0162; EC 6.1.1.1): LO772_RS25650 (WP_231774397.1, 424 aa)
  tRNA(Tyr) + L-tyrosine + ATP = L-tyrosyl-tRNA(Tyr) + AMP + diphosphate + H(+)
- ThrS, Threonyl-tRNA synthetase (COG0441; EC 6.1.1.3): LO772_RS28015 (WP_231774803.1, 660 aa)
  tRNA(Thr) + L-threonine + ATP = L-threonyl-tRNA(Thr) + AMP + diphosphate + H(+)
- ValS, Valyl-tRNA synthetase (COG0525; EC 6.1.1.9): LO772_RS23055 (WP_231773930.1, 877 aa)
  tRNA(Val) + L-valine + ATP = L-valyl-tRNA(Val) + AMP + diphosphate
Not found in this genome: AsnS (COG0017), GlyS (COG0751), GlyQ (COG0752), LysS (COG1384), SepRS (COG2024)

Pathway or system: Aminoacyl-tRNA synthetases.
